Chorismate biosynthesis in Pedobacter miscanthi

Class: Metabolic intermediate biosynthesis. Proteins placed by automatic annotation (unreviewed entries).

Sub-pathway: chorismate from D-erythrose 4-phosphate and phosphoenolpyruvate
Step 3 of 7: 3-dehydroquinate dehydratase (EC 4.2.1.10). Genes: aroQ (DRW42_11135, A0A366L3K5)
  3-dehydroquinate = 3-dehydroshikimate + H2O [RHEA:21096]
Step 5 of 7: shikimate kinase (EC 2.7.1.71). Genes: aroK (DRW42_18085, A0A366KTT7)
  shikimate + ATP = 3-phosphoshikimate + ADP + H(+) [RHEA:13121]
Step 6 of 7: 3-phosphoshikimate 1-carboxyvinyltransferase (EC 2.5.1.19). Genes: aroA (DRW42_07240, A0A366L6A1)
  3-phosphoshikimate + phosphoenolpyruvate = 5-O-(1-carboxyvinyl)-3-phosphoshikimate + phosphate [RHEA:21256]
Step 7 of 7: chorismate synthase (EC 4.2.3.5). Genes: aroC (DRW42_07235, A0A366L776)
  5-O-(1-carboxyvinyl)-3-phosphoshikimate = chorismate + phosphate [RHEA:21020]
